Organism: Rattus norvegicus

Receptors in cell-cell communication lists:
Tshr (Thyrotropin receptor): listed by ConnectomeDB2025; inferred from the human pair; PMID 12045258

Ligand: Gpha2
Protein name: Glycoprotein hormone alpha-2